One subsystem of ecMitoYeast_batch_w_carriers (mitoYeast-GEM), a genome-scale metabolic model of Saccharomyces cerevisiae S288C: 16 reactions and 1 gene.

- H2O + 1-phosphatidyl-1D-myo-inositol 4,5-bisphosphate (1-16:0, 2-16:1) + 3.2023e-07 holo_prot_P32383 => H+ + diglyceride (1-16:0, 2-16:1) + 1D-myo-inositol 1,4,5-trisphosphate in the cytoplasm. PI 4,5-P2 phospholipase C (1-16:0, 2-16:1), cytoplasm (No1), encoded by PLC1 [YPL268W].
- H2O + 1-phosphatidyl-1D-myo-inositol 4,5-bisphosphate (1-16:1, 2-16:1) + 3.2023e-07 holo_prot_P32383 => H+ + 1D-myo-inositol 1,4,5-trisphosphate + diglyceride (1-16:1, 2-16:1) in the cytoplasm. PI 4,5-P2 phospholipase C (1-16:1, 2-16:1), cytoplasm (No1), encoded by PLC1 [YPL268W].
- H2O + 1-phosphatidyl-1D-myo-inositol 4,5-bisphosphate (1-18:0, 2-16:1) + 3.2023e-07 holo_prot_P32383 => H+ + 1D-myo-inositol 1,4,5-trisphosphate + diglyceride (1-18:0, 2-16:1) in the cytoplasm. PI 4,5-P2 phospholipase C (1-18:0, 2-16:1), cytoplasm (No1), encoded by PLC1 [YPL268W].
- H2O + 1-phosphatidyl-1D-myo-inositol 4,5-bisphosphate (1-18:1, 2-16:1) + 3.2023e-07 holo_prot_P32383 => H+ + 1D-myo-inositol 1,4,5-trisphosphate + diglyceride (1-18:1, 2-16:1) in the cytoplasm. PI 4,5-P2 phospholipase C (1-18:1, 2-16:1), cytoplasm (No1), encoded by PLC1 [YPL268W].
- H2O + 1-phosphatidyl-1D-myo-inositol 4,5-bisphosphate (1-16:0, 2-18:1) + 3.2023e-07 holo_prot_P32383 => H+ + 1D-myo-inositol 1,4,5-trisphosphate + diglyceride (1-16:0, 2-18:1) in the cytoplasm. PI 4,5-P2 phospholipase C (1-16:0, 2-18:1), cytoplasm (No1), encoded by PLC1 [YPL268W].
- H2O + 1-phosphatidyl-1D-myo-inositol 4,5-bisphosphate (1-16:1, 2-18:1) + 3.2023e-07 holo_prot_P32383 => H+ + 1D-myo-inositol 1,4,5-trisphosphate + diglyceride (1-16:1, 2-18:1) in the cytoplasm. PI 4,5-P2 phospholipase C (1-16:1, 2-18:1), cytoplasm (No1), encoded by PLC1 [YPL268W].
- H2O + 1-phosphatidyl-1D-myo-inositol 4,5-bisphosphate (1-18:0, 2-18:1) + 3.2023e-07 holo_prot_P32383 => H+ + 1D-myo-inositol 1,4,5-trisphosphate + diglyceride (1-18:0, 2-18:1) in the cytoplasm. PI 4,5-P2 phospholipase C (1-18:0, 2-18:1), cytoplasm (No1), encoded by PLC1 [YPL268W].
- H2O + 1-phosphatidyl-1D-myo-inositol 4,5-bisphosphate (1-18:1, 2-18:1) + 3.2023e-07 holo_prot_P32383 => H+ + 1D-myo-inositol 1,4,5-trisphosphate + diglyceride (1-18:1, 2-18:1) in the cytoplasm. PI 4,5-P2 phospholipase C (1-18:1, 2-18:1), cytoplasm (No1), encoded by PLC1 [YPL268W].
- H2O [nucleus] + 1-phosphatidyl-1D-myo-inositol 4,5-bisphosphate (1-16:0, 2-16:1) [nucleus] + 3.2023e-07 holo_prot_P32383 [cytoplasm] => 1D-myo-inositol 1,4,5-trisphosphate [nucleus] + H+ [nucleus] + diglyceride (1-16:0, 2-16:1) [nucleus]. PI 4,5-P2 phospholipase C (1-16:0, 2-16:1), nucleus (No1), encoded by PLC1 [YPL268W].
- H2O [nucleus] + 1-phosphatidyl-1D-myo-inositol 4,5-bisphosphate (1-16:1, 2-16:1) [nucleus] + 3.2023e-07 holo_prot_P32383 [cytoplasm] => 1D-myo-inositol 1,4,5-trisphosphate [nucleus] + H+ [nucleus] + diglyceride (1-16:1, 2-16:1) [nucleus]. PI 4,5-P2 phospholipase C (1-16:1, 2-16:1), nucleus (No1), encoded by PLC1 [YPL268W].
- H2O [nucleus] + 1-phosphatidyl-1D-myo-inositol 4,5-bisphosphate (1-18:0, 2-16:1) [nucleus] + 3.2023e-07 holo_prot_P32383 [cytoplasm] => 1D-myo-inositol 1,4,5-trisphosphate [nucleus] + H+ [nucleus] + diglyceride (1-18:0, 2-16:1) [nucleus]. PI 4,5-P2 phospholipase C (1-18:0, 2-16:1), nucleus (No1), encoded by PLC1 [YPL268W].
- H2O [nucleus] + 1-phosphatidyl-1D-myo-inositol 4,5-bisphosphate (1-18:1, 2-16:1) [nucleus] + 3.2023e-07 holo_prot_P32383 [cytoplasm] => 1D-myo-inositol 1,4,5-trisphosphate [nucleus] + H+ [nucleus] + diglyceride (1-18:1, 2-16:1) [nucleus]. PI 4,5-P2 phospholipase C (1-18:1, 2-16:1), nucleus (No1), encoded by PLC1 [YPL268W].
- H2O [nucleus] + 1-phosphatidyl-1D-myo-inositol 4,5-bisphosphate (1-16:0, 2-18:1) [nucleus] + 3.2023e-07 holo_prot_P32383 [cytoplasm] => 1D-myo-inositol 1,4,5-trisphosphate [nucleus] + H+ [nucleus] + diglyceride (1-16:0, 2-18:1) [nucleus]. PI 4,5-P2 phospholipase C (1-16:0, 2-18:1), nucleus (No1), encoded by PLC1 [YPL268W].
- H2O [nucleus] + 1-phosphatidyl-1D-myo-inositol 4,5-bisphosphate (1-16:1, 2-18:1) [nucleus] + 3.2023e-07 holo_prot_P32383 [cytoplasm] => 1D-myo-inositol 1,4,5-trisphosphate [nucleus] + H+ [nucleus] + diglyceride (1-16:1, 2-18:1) [nucleus]. PI 4,5-P2 phospholipase C (1-16:1, 2-18:1), nucleus (No1), encoded by PLC1 [YPL268W].
- H2O [nucleus] + 1-phosphatidyl-1D-myo-inositol 4,5-bisphosphate (1-18:0, 2-18:1) [nucleus] + 3.2023e-07 holo_prot_P32383 [cytoplasm] => 1D-myo-inositol 1,4,5-trisphosphate [nucleus] + H+ [nucleus] + diglyceride (1-18:0, 2-18:1) [nucleus]. PI 4,5-P2 phospholipase C (1-18:0, 2-18:1), nucleus (No1), encoded by PLC1 [YPL268W].
- H2O [nucleus] + 1-phosphatidyl-1D-myo-inositol 4,5-bisphosphate (1-18:1, 2-18:1) [nucleus] + 3.2023e-07 holo_prot_P32383 [cytoplasm] => 1D-myo-inositol 1,4,5-trisphosphate [nucleus] + H+ [nucleus] + diglyceride (1-18:1, 2-18:1) [nucleus]. PI 4,5-P2 phospholipase C (1-18:1, 2-18:1), nucleus (No1), encoded by PLC1 [YPL268W].

Subsystem: AGE-RAGE signaling pathway in diabetic complications